Riboflavin/FAD biosynthesis in Duncaniella sp. C9

Genome GCF_004803935.1 (Bacteroidota); 7 of 12 orthologous groups present.

- ribA, GTP cyclohydrolase II (COG0807; EC 3.5.4.25): E7745_RS05045 (WP_107031852.1, 411 aa)
  GTP + 4 H2O = 2,5-diamino-6-hydroxy-4-(5-phosphoribosylamino)-pyrimidine + formate + 2 phosphate + 3 H(+)
- RibD1, Diaminohydroxyphosphoribosylaminopyrimidine deaminase (COG0117; EC 3.5.4.26): E7745_RS12810 (WP_136408992.1, 321 aa)
  2,5-diamino-6-hydroxy-4-(5-phosphoribosylamino)-pyrimidine + H2O + H(+) = 5-amino-6-(5-phospho-D-ribosylamino)uracil + NH4(+)
- RibD2, 5-amino-6-(5-phosphoribosylamino)uracil reductase (COG1985; EC 1.1.1.193): E7745_RS12810 (WP_136408992.1, 321 aa)
  5-amino-6-(5-phospho-D-ribitylamino)uracil + NADP(+) = 5-amino-6-(5-phospho-D-ribosylamino)uracil + NADPH + H(+)
- RibB, 3,4-dihydroxy-2-butanone 4-phosphate synthase (COG0108; EC 4.1.99.12): E7745_RS05045 (WP_107031852.1, 411 aa)
  D-ribulose 5-phosphate = (2S)-2-hydroxy-3-oxobutyl phosphate + formate + H(+)
- RibE, 6,7-dimethyl-8-ribityllumazine synthase (COG0054; EC 2.5.1.78): E7745_RS03130 (WP_136408290.1, 159 aa)
  (2S)-2-hydroxy-3-oxobutyl phosphate + 5-amino-6-(D-ribitylamino)uracil = 6,7-dimethyl-8-(1-D-ribityl)lumazine + phosphate + 2 H2O + H(+)
- RibC, Riboflavin synthase (COG0307; EC 2.5.1.9): E7745_RS02590 (WP_136408239.1, 200 aa)
  2 6,7-dimethyl-8-(1-D-ribityl)lumazine + H(+) = 5-amino-6-(D-ribitylamino)uracil + riboflavin
- RibF1, FAD synthase (COG0196; EC 2.7.7.2): E7745_RS03390 (WP_136408307.1, 310 aa)
  FMN + ATP + H(+) = FAD + diphosphate
Not found in this genome: gch3 (COG2429), ArfB (COG1402), RibCA (COG1731), RifK (COG1339), RibL (COG0615)
